A KEGG organism pathway
Organism: Streptococcus infantarius subsp. infantarius (Prokaryotes > Bacteria > Bacilli > Streptococcus)
Projected from a reference pathway through KEGG orthologs, so not all of it need apply to this organism.

Reactions:
5-Oxopentanoate <=> Glutarate. 5-Oxopentanoate + NAD+ + H2O <=> Glutarate + NADH + H+ (R02401, EC 1.2.1.20). Catalysed by succinate-semialdehyde dehydrogenase / glutarate-semialdehyde dehydrogenase: Sinf_0693.
Enzyme N6-(dihydrolipoyl)lysine => Enzyme N6-(lipoyl)lysine. Enzyme N6-(dihydrolipoyl)lysine + NAD+ <=> Enzyme N6-(lipoyl)lysine + NADH + H+ (R07618, EC 1.8.1.4). Catalysed by dihydrolipoyl dehydrogenase: Sinf_0851.

This pathway is Lysine degradation - Streptococcus infantarius subsp. infantarius.
KEGG pathway sif00310
Class: Metabolism > Amino acid metabolism
